# Lysine degradation - Blastococcus saxobsidens
KEGG pathway bsd00310
Organism: Blastococcus saxobsidens (Prokaryotes > Bacteria > Actinomycetota > Blastococcus)
Derived from the reference map by orthology, which does not show that the pathway is active here.
Class: Metabolism > Amino acid metabolism

[Reactions]
* L-Lysine => 5-Aminopentanamide. L-Lysine + Oxygen <=> 5-Aminopentanamide + CO2 + H2O (R00449, EC 1.13.12.2). Catalysed by lysine 2-monooxygenase: BLASA_1708.
* 5-Oxopentanoate <=> Glutarate. 5-Oxopentanoate + NAD+ + H2O <=> Glutarate + NADH + H+ (R02401, EC 1.2.1.20). Catalysed by succinate-semialdehyde dehydrogenase / glutarate-semialdehyde dehydrogenase: gabD (BLASA_1706), gabD2 (BLASA_3359), ssdA (BLASA_4012), gabD3 (BLASA_4560).
* (S)-2-Hydroxyglutarate => 2-Oxoglutarate. (S)-2-Hydroxyglutarate + Quinone <=> 2-Oxoglutarate + Hydroquinone (R12217, EC 1.1.5.13). Catalysed by (S)-2-hydroxyglutarate dehydrogenase: BLASA_1396, BLASA_3575.
* Glutaryl-CoA => Crotonoyl-CoA. Glutaryl-CoA + Electron-transferring flavoprotein <=> Crotonoyl-CoA + Reduced electron-transferring flavoprotein + CO2 (R02488, EC 1.3.8.6). Catalysed by glutaryl-CoA dehydrogenase: ACX (BLASA_1124), acd (BLASA_1754), ACX2 (BLASA_4589).
* Crotonoyl-CoA => (S)-3-Hydroxybutanoyl-CoA. (S)-3-Hydroxybutanoyl-CoA <=> Crotonoyl-CoA + H2O (R03026, EC 4.2.1.17). Catalysed by enoyl-CoA hydratase: BLASA_3568; 3-hydroxyacyl-CoA dehydrogenase / enoyl-CoA hydratase / 3-hydroxybutyryl-CoA epimerase: fadJ (BLASA_1239).
* (S)-3-Hydroxybutanoyl-CoA <=> Acetoacetyl-CoA. (S)-3-Hydroxybutanoyl-CoA + NAD+ <=> Acetoacetyl-CoA + NADH + H+ (R01975, EC 1.1.1.35). Catalysed by 3-hydroxyacyl-CoA dehydrogenase / enoyl-CoA hydratase / 3-hydroxybutyryl-CoA epimerase: fadJ.
* Acetoacetyl-CoA => Acetyl-CoA. 2 Acetyl-CoA <=> CoA + Acetoacetyl-CoA (R00238, EC 2.3.1.9). Catalysed by acetyl-CoA C-acetyltransferase: fadI (BLASA_0277), fadA (BLASA_0792), phbA (BLASA_3601), BLASA_3896, atoB (BLASA_4376).
* Enzyme N6-(dihydrolipoyl)lysine => Enzyme N6-(lipoyl)lysine. Enzyme N6-(dihydrolipoyl)lysine + NAD+ <=> Enzyme N6-(lipoyl)lysine + NADH + H+ (R07618, EC 1.8.1.4). Catalysed by dihydrolipoyl dehydrogenase: bfmBC (BLASA_2089).
* 4-Trimethylammoniobutanal => 4-Trimethylammoniobutanoate. 4-Trimethylammoniobutanal + NAD+ + H2O <=> 4-Trimethylammoniobutanoate + NADH + H+ (R03283, EC 1.2.1.3). Catalysed by aldehyde dehydrogenase (NAD+): ald2 (BLASA_4185).
